Pathway: Regulation of lipolysis in adipocytes - Rhinopithecus bieti (black snub-nosed monkey)
KEGG pathway rbb04923
Organism: Rhinopithecus bieti (black snub-nosed monkey) (Eukaryotes > Animals > Mammals > Primates)
Derived from the reference map by orthology, which does not show that the pathway is active here.
Class: Organismal Systems > Endocrine system

Interactions and regulation (reference wiring, genes placed by orthology):
Key: -> activation, -| inhibition, => induced expression, =| repressed expression, --- binding, -+- dissociation, ..> indirect effect, -/- lost interaction, ... state change.
Corticosterone => PNPLA2 (indirect effect)
PNPLA2 --- ABHD5
TSHB/CGA -> TSHR
TSHR -> GNAS/108541626 [GNAS]
GNAS/108541626 [GNAS] -> ADCY1 group (ADCY1, ADCY2, ADCY3, ADCY4, ADCY5, ADCY6, ADCY7, ADCY8, ADCY9)
ADCY1 group -> 3',5'-Cyclic AMP
3',5'-Cyclic AMP -> PRKACA group (PRKACA, PRKACB, PRKACG, 108540003 [PKA])
PRKACA group -> PLIN1; LIPE (phosphorylation)
L-Adrenaline -> ADRB1/ADRB2/ADRB3
ADRB1/ADRB2/ADRB3 -> GNAS/108541626 [GNAS]
L-Noradrenaline -> ADRB1/ADRB2/ADRB3
108512288 [CIDEC] --- PLIN1
FABP9/FABP4 --- Fatty acid
NPPA -> NPR1
NPR1 -> 3',5'-Cyclic GMP
3',5'-Cyclic GMP -> PRKG2
PRKG2 -> PLIN1; LIPE (phosphorylation)
INS -> INSR
INSR -> IRS1/IRS2/IRS4
INSR -> PLAAT2/108536125 [PLA2G16] (indirect effect)
INSR =| PNPLA2 (indirect effect)
PLAAT2/108536125 [PLA2G16] -> Arachidonate
IRS1/IRS2/IRS4 -> PIK3CA group (PIK3CA, PIK3CD, PIK3CB, PIK3R2, PIK3R3, PIK3R1)
PIK3CA group -> AKT3/AKT1/AKT2 (indirect effect)
AKT3/AKT1/AKT2 -> PDE3B
Adenosine -> ADORA1
ADORA1 -> GNAI3/GNAI2/GNAI1
GNAI3/GNAI2/GNAI1 -| ADCY1 group
Prostaglandin E2 -> PTGER3
PTGER3 -> GNAI3/GNAI2/GNAI1
NPY -> NPY1R
NPY1R -> GNAI3/GNAI2/GNAI1

Genes:
PTGS1 (108537103): prostaglandin G\/H synthase 1 isoform X1 [K00509; EC 1.14.99.1]
PIK3CA (108532960): LOW QUALITY PROTEIN: phosphatidylinositol 4,5-bisphosphate 3-kinase catalytic subunit alpha isoform [K00922; EC 2.7.1.153]
PIK3CD (108539355): phosphatidylinositol 4,5-bisphosphate 3-kinase catalytic subunit delta isoform isoform X1 [K00922; EC 2.7.1.153]
PIK3CB (108544591): LOW QUALITY PROTEIN: phosphatidylinositol 4,5-bisphosphate 3-kinase catalytic subunit beta isoform [K00922; EC 2.7.1.153]
MGLL (108537521): monoglyceride lipase isoform X1 [K01054; EC 3.1.1.23]
PIK3R2 (108534276): phosphatidylinositol 3-kinase regulatory subunit beta [K02649]
PIK3R3 (108535636): phosphatidylinositol 3-kinase regulatory subunit gamma isoform X1 [K02649]
PIK3R1 (108541175): phosphatidylinositol 3-kinase regulatory subunit alpha isoform X1 [K02649]
ADRB1 (108542470): LOW QUALITY PROTEIN: beta-1 adrenergic receptor [K04141]
ADRB2 (108532068): beta-2 adrenergic receptor [K04142]
ADRB3 (108513564): LOW QUALITY PROTEIN: beta-3 adrenergic receptor [K04143]
NPY1R (108530882): neuropeptide Y receptor type 1 isoform X1 [K04204]
TSHR (108530805): thyrotropin receptor isoform X1 [K04249]
PTGER3 (108534626): prostaglandin E2 receptor EP3 subtype isoform X1 [K04260]
ADORA1 (108514998): adenosine receptor A1 isoform X1 [K04265]
PRKACA (108514761): cAMP-dependent protein kinase catalytic subunit alpha [K04345; EC 2.7.11.11]
PRKACB (108527683): cAMP-dependent protein kinase catalytic subunit beta isoform X1 [K04345; EC 2.7.11.11]
PRKACG (108530264): cAMP-dependent protein kinase catalytic subunit gamma [K04345; EC 2.7.11.11]
108540003: cAMP-dependent protein kinase catalytic subunit alpha-like [K04345; EC 2.7.11.11]
AKT3 (108512498): RAC-gamma serine/threonine-protein kinase [K04456; EC 2.7.11.1]
AKT1 (108521880): LOW QUALITY PROTEIN: RAC-alpha serine/threonine-protein kinase [K04456; EC 2.7.11.1]
AKT2 (108539069): RAC-beta serine/threonine-protein kinase isoform X1 [K04456; EC 2.7.11.1]
INS (108539226): insulin isoform X1 [K04526]
INSR (108534554): LOW QUALITY PROTEIN: insulin receptor [K04527; EC 2.7.10.1]
GNAI3 (108519632): guanine nucleotide-binding protein G(k) subunit alpha [K04630]
GNAI2 (108526962): guanine nucleotide-binding protein G(i) subunit alpha-2 isoform X1 [K04630]
GNAI1 (108534866): LOW QUALITY PROTEIN: guanine nucleotide-binding protein G(i) subunit alpha-1 [K04630]
GNAS (108541624): guanine nucleotide-binding protein G(s) subunit alpha isoforms XLas isoform X1 [K04632]
108541626: neuroendocrine secretory protein 55 [K04632]
NPY (108523352): pro-neuropeptide Y [K05232]
TSHB (108528124): thyrotropin subunit beta [K05251]
IRS2 (108527055): insulin receptor substrate 2 [K07187]
LIPE (108513895): hormone-sensitive lipase isoform X1 [K07188; EC 3.1.1.79]
ADCY1 (108534793): adenylate cyclase type 1 isoform X1 [K08041; EC 4.6.1.1]
ADCY2 (108536960): adenylate cyclase type 2 isoform X1 [K08042; EC 4.6.1.1]
ADCY3 (108543021): adenylate cyclase type 3 isoform X1 [K08043; EC 4.6.1.1]
ADCY4 (108540946): adenylate cyclase type 4 isoform X1 [K08044; EC 4.6.1.1]
ADCY5 (108517430): LOW QUALITY PROTEIN: adenylate cyclase type 5 [K08045; EC 4.6.1.1]
ADCY6 (108543933): adenylate cyclase type 6 [K08046; EC 4.6.1.1]
ADCY7 (108522948): adenylate cyclase type 7 isoform X1 [K08047; EC 4.6.1.1]
ADCY8 (108514094): adenylate cyclase type 8 [K08048; EC 4.6.1.1]
ADCY9 (108538326): adenylate cyclase type 9 isoform X1 [K08049; EC 4.6.1.1]
CGA (108538506): glycoprotein hormones alpha chain [K08522]
FABP9 (108519731): fatty acid-binding protein 4, adipocyte [K08753]
FABP4 (108519747): fatty acid-binding protein 4, adipocyte [K08753]
PLIN1 (108521418): perilipin-1 [K08768]
AQP7 (108537431): aquaporin-7 [K08771]
PTGS2 (108523178): prostaglandin G/H synthase 2 [K11987; EC 1.14.99.1]
NPR1 (108518838): atrial natriuretic peptide receptor 1 isoform X1 [K12323; EC 4.6.1.2]
NPPA (108539363): LOW QUALITY PROTEIN: natriuretic peptides A [K12334]
PDE3B (108535503): cGMP-inhibited 3',5'-cyclic phosphodiesterase B [K13296; EC 3.1.4.17]
ABHD5 (108532324): 1-acylglycerol-3-phosphate O-acyltransferase ABHD5 [K13699; EC 2.3.1.51]
IRS1 (108538753): insulin receptor substrate 1 [K16172]
PNPLA2 (108513010): patatin-like phospholipase domain-containing protein 2 isoform X1 [K16816; EC 3.1.1.3]
108536125: HRAS-like suppressor 3 [K16817; EC 3.1.1.32, 3.1.1.4]
PLAAT2 (108536129): HRAS-like suppressor 2 [K16817; EC 3.1.1.32, 3.1.1.4]
IRS4 (108541574): LOW QUALITY PROTEIN: insulin receptor substrate 4 [K17446]
PRKG2 (108543451): cGMP-dependent protein kinase 2 [K19477; EC 2.7.11.12]
108512288: cell death activator CIDE-C [K25878]
